Ubiquinone biosynthesis in Abiotrophia defectiva FDAARGOS 785

Genome GCF_013267415.1 (Bacilli); 1 of 9 orthologous groups present.

- UbiA, 4-hydroxybenzoate polyprenyltransferase (COG0382; EC 2.5.1.39): FOC79_RS06110 (WP_023390982.1, 299 aa)
Not found in this genome: UbiC (COG3161), UbiD (COG0043), UbiX (COG0163), UbiH (COG0654), AarF (COG0661), UbiG (COG2227), COQ7 (COG2941), COQ4 (COG5031)
